# Protein homeostasis > ubiquitin-proteasome system > N-degron pathways > Pro/N-degron pathway > GID ubiquitination complex > component RanBPM/GID1

Organism: Spirodela polyrhiza
Source: MapMan bin assignment (PLAZA 5.0)

Genes assigned to this bin (1):
- Spipo4G0071700

Identifier: 19.2.1.3.1.1
Parent bin: Protein homeostasis > ubiquitin-proteasome system > N-degron pathways > Pro/N-degron pathway > GID ubiquitination complex
